A KEGG organism pathway
Organism: Ascochyta rabiei (Eukaryotes > Fungi > Ascomycetes > Dothideomycetes)
Projected from a reference pathway through KEGG orthologs, so not all of it need apply to this organism.

[Reactions]
* Globotriaosylceramide => Lactosylceramide. H2O + Globotriaosylceramide <=> D-Galactose + Lactosylceramide (R05961, EC 3.2.1.22). Catalysed by alpha-galactosidase: EKO05_0003321, EKO05_0004850, EKO05_0006116, EKO05_0007915.
* Globoside => Globotriaosylceramide. H2O + Globoside <=> N-Acetyl-D-galactosamine + Globotriaosylceramide (R05963, EC 3.2.1.52). Catalysed by hexosaminidase: EKO05_0001052, EKO05_0007663, EKO05_0009730.

The pathway described above: Glycosphingolipid biosynthesis - globo and isoglobo series - Ascochyta rabiei
KEGG pathway arab00603
Class: Metabolism > Glycan biosynthesis and metabolism
